RNA polymerase - Variibacter gotjawalensis
KEGG pathway vgo03020
Organism: Variibacter gotjawalensis (Prokaryotes > Bacteria > Alphaproteobacteria > Variibacter)
Genes are placed on KEGG's reference pathway by orthology. The organism may not use every step.
Class: Genetic Information Processing > Transcription

[Genes]
rpoB (GJW-30_1_03615): DNA-directed RNA polymerase subunit beta [K03043; EC 2.7.7.6]
rpoC (GJW-30_1_03614): DNA-directed RNA polymerase subunit beta' [K03046; EC 2.7.7.6]
rpoA (GJW-30_1_03579): DNA-directed RNA polymerase subunit alpha [K03040; EC 2.7.7.6]
rpoZ (GJW-30_1_03281): DNA-directed RNA polymerase subunit omega [K03060; EC 2.7.7.6]
